Organism: Flaviaesturariibacter aridisoli. Proteins placed by automatic annotation (unreviewed entries).

Sub-pathway: AMP from ADP
Step 1 of 1: adenylate kinase (EC 2.7.4.3). Genes: adk (E0486_08075, A0A4R4E1L3)
  AMP + ATP = 2 ADP [RHEA:12973]

Pathway: AMP biosynthesis via salvage pathway (purine metabolism) in Flaviaesturariibacter aridisoli.
